One subsystem of Gut microbiome atlas model msp_1240, a genome-scale metabolic model of unclassified Holdemanella (metagenomic species pangenome msp_1240): 9 reactions.
The model file names no subsystems; reactions are grouped by the subsystem or pathway that their identifiers have in BiGG, VMH, KEGG or MetaCyc, so a group may be only a fragment of its pathway.

1. UDP-N-acetylmuramoyl-L-alanyl-D-glutamyl-L-lysine:alanyl-D-alanine, EC 6.3.2.10
   ATP + Ala-Ala + UDP-N-acetylmuramoyl-L-alanyl-D-glutamyl-L-lysine → ADP + Phosphate + H+ + UDP-N-acetylmuramoyl-L-alanyl-D-glutamyl-L-lysyl-D-alanyl-D-alanine  (cytosol)

2. UDP-N-acetylmuramoyl-L-alanyl-D-glutamyl-L-lysine:alanyl-D-alanine, EC 6.3.2.10
   ATP + Ala-Ala + UDP-N-acetylmuramoyl-L-alanyl-gamma-D-glutamyl-L-lysine → ADP + Phosphate + H+ + UDPMurAc(oyl-L-Ala-D-gamma-Glu-L-Lys-D-Ala-D-Ala)  (cytosol)

3. UDPMurAc(oyl-L-Ala-D-gamma-Glu-L-Lys-D-Ala-D-Ala):undecaprenyl-, EC 2.7.8.13
   Undecaprenylphosphate + UDPMurAc(oyl-L-Ala-D-gamma-Glu-L-Lys-D-Ala-D-Ala) ⇌ UMP + MurAc(oyl-L-Ala-D-gamma-Glu-L-Lys-D-Ala-D-Ala)-diphospho- undecaprenol  (cytosol)

4. UDPMurAc(oyl-L-Ala-D-gamma-Glu-L-Lys-D-Ala-D-Ala):undecaprenyl-, EC 2.7.8.13
   Undecaprenylphosphate + UDP-N-acetylmuramoyl-L-alanyl-D-glutamyl-6-carboxy-L-lysyl-D-alanyl- D-alanine ⇌ UMP + Undecaprenyl-diphospho-N-acetylmuramoyl-L-alanyl-D-glutamyl-meso-2-6-diaminopimeloyl-D-alanyl-D-alanine  (cytosol)

5. UDP-N-acetylglucosamine-N-acetylmuramyl-(pentapeptide)pyrophosphoryl-undecaprenol N-acetylglucosamine transferase, EC 2.4.1.227
   UDP-N-acetylglucosamine + Undecaprenyl-diphospho-N-acetylmuramoyl-L-alanyl-D-glutamyl-meso-2-6-diaminopimeloyl-D-alanyl-D-alanine ⇌ UDP + Undecaprenyl-diphospho-N-acetylmuramoyl--N-acetylglucosamine-L-ala-D-glu-meso-2-6-diaminopimeloyl-D-ala-D-ala  (cytosol)

6. Undecaprenyl-diphospho-N-acetylmuramoyl-(N-acetylglucosamine)-, EC 6.3.1.2
   ATP + NH3 + Undecaprenyl-diphospho-N-acetylmuramoyl-(N-acetylglucosamine)-L-alanyl-gamma-D-glutamyl-L-lysyl-D-alanyl-D-alanine → ADP + Phosphate + H+ + Undecaprenyl-diphospho-N-acetylmuramoyl-(N-acetylglucosamine)-L-alanyl-D-isoglutaminyl-L-lysyl-D-alanyl-D-alanine  (cytosol)

7. Undecaprenyl-diphosphate phosphohydrolase, EC 3.6.1.27
   H2O + Bactoprenyl diphosphate → Phosphate + H+ + Undecaprenylphosphate  (cytosol)

8. L-alanyl-tRNA:undecaprenyl-diphospho-N-acetylmuramoyl-(N-acetylglucosamine)-L-alanyl-gamma-D-glutamyl-L-lysyl-D-alanyl-D-alanine N6-alanyltransferase, EC 2.3.2.10
   Undecaprenyl-diphospho-N-acetylmuramoyl-(N-acetylglucosamine)-L-alanyl-gamma-D-glutamyl-L-lysyl-D-alanyl-D-alanine + L-Alanyl-tRNA ⇌ tRNA(Ala) + Undecaprenyl-diphospho-N-acetylmuramoyl-(N-acetylglucosamine)-L-alanyl-gamma-D-glutamyl-L-lysyl-(L-alanyl)-D-alanyl-D-alanine  (cytosol)

9. glycyl-tRNA:undecaprenyl-diphospho-N-acetylmuramoyl-(N-acetylglucosamine)-L-alanyl-D-isoglutaminyl-L-lysyl-(glycyl)-D-alanyl-D-alanine glycyltransferase, EC 2.3.2.-
   2 Glycyl-tRNA(Gly) + Und-PP-MurNAc-(GlcNAc)-L-Ala-D-isoglutaminyl-L-Lys-(Gly)-D-Ala-D-Ala ⇌ 2 tRNA(Gly) + Und-PP-MurNAc-(GlcNAc)-L-Ala-D-isoglutaminyl-L-Lys-(Gly)3-D-Ala-D-Ala  (cytosol)

Subsystem: Peptidoglycan biosynthesis